Bacterial secretion system - Lactiplantibacillus argentoratensis
KEGG pathway larg03070
Organism: Lactiplantibacillus argentoratensis (Prokaryotes > Bacteria > Bacilli > Lactiplantibacillus)
Derived from the reference map by orthology, which does not show that the pathway is active here.
Class: Environmental Information Processing > Membrane transport

Gram-negative bacteria secrete a wide range of proteins whose functions include biogenesis of organelles, such as pilli and flagella, nutrient acquisition, virulence, and efflux of drugs and other toxins. Six distinct secretion systems have been shown to mediate protein export through the inner and outer membranes of Gram-negative bacteria. These pathways are highly conserved throughout the Gram-negative bacterial species. In Gram-positive bacteria, secreted proteins are commonly translocated across the single membrane by the Sec pathway or the two-arginine (Tat) pathway.

Genes:
secE (LPA65_02665): preprotein translocase subunit SecE [K03073]
secG (LPA65_03180): preprotein translocase subunit SecG [K03075]
secY (LPA65_04255): preprotein translocase subunit SecY [K03076]
yajC (LPA65_09280): preprotein translocase subunit YajC [K03210]
yidC (LPA65_06125): membrane protein insertase YidC [K03217]
yidC (LPA65_15370): membrane protein insertase YidC [K03217]
secA (LPA65_02925): preprotein translocase subunit SecA [K03070; EC 7.4.2.8]
ftsY (LPA65_06505): signal recognition particle-docking protein FtsY [K03110]
LPA65_06515: signal recognition particle protein [K03106; EC 3.6.5.4]
